Organism: Buchnera aphidicola APS Acyrthosiphon pisum, genome GCF_000009605.1 (Gammaproteobacteria); 5 of 15 orthologous groups of one pathway present.

- FabD, Malonyl CoA-acyl carrier protein transacylase (COG0331; EC 2.3.1.39): BU_RS03235 (WP_009874305.1, 159 aa), BU_RS03240 (WP_264370732.1, 172 aa)
- FabG, 3-oxoacyl-[acyl-carrier-protein] reductase (COG1028; EC 1.1.1.100): BU_RS01850 (WP_009874307.1, 244 aa)
- FabI, Enoyl-[acyl-carrier-protein] reductase (COG0623; EC 1.3.1.9): BU_RS01415 (WP_010896033.1, 260 aa)
- FabB, 3-oxoacyl-[acyl-carrier-protein] synthase (COG0304; EC 2.3.1.41): BU_RS00515 (WP_009874045.1, 406 aa)
- AcpP, Acyl carrier protein (COG0236): BU_RS01855 (WP_010896080.1, 80 aa)
Not found in this genome: AccA (COG0825), AccB (COG0511), AccC (COG0439), AccD (COG0777), FabH (COG0332), FabA (COG0764), PaaJ (COG0183), FadB (COG1250), CaiD (COG1024), CaiA (COG1960)

Pathway or system: Fatty acids biosynthesis.
